Organism: Pandoraea faecigallinarum. Proteins placed by automatic annotation (unreviewed entries).

Sub-pathway: prephenate from chorismate
Step 1 of 1: chorismate mutase (EC 5.4.99.5); prephenate dehydratase (EC 4.2.1.51). Genes: AB870_17370 (A0A0H3WUV1)
  chorismate = prephenate [RHEA:13897]
  prephenate + H(+) = 3-phenylpyruvate + CO2 + H2O [RHEA:21648]

Not placed at a step:
Other members. Genes: AB870_17635 (A0A0H3WZ88)

Pathway: prephenate biosynthesis (metabolic intermediate biosynthesis) in Pandoraea faecigallinarum.
